EMBL GEMs Thalassobius maritimus DSM 28223: Nucleotides and nucleic acids
Organism: Thalassobius maritimus DSM 28223
6 reactions and 5 genes.
The model file names no subsystems; reactions are grouped by the subsystem or pathway that their identifiers have in BiGG, VMH, KEGG or MetaCyc, so a group may be only a fragment of its pathway.

reaction | equation | compartment | EC | gene rule | PMID
3NUCLE1: 3  nucleotidase  3  AMP | H2O + 3'-AMP -> Adenosine + Phosphate | cytosol | 3.1.3.6 | WP_072793094.1 | -
3NUCLE2: 3  nucleotidase  3  UMP | H2O + 3'-UMP -> Phosphate + Uridine | cytosol | 3.1.3.6 | WP_072793094.1 | -
3NUCLE3: 3  nucleotidase  3  cMP | H2O + 3'-cmp -> Cytidine + Phosphate | cytosol | 3.1.3.6 | WP_072793094.1 | -
3NUCLE4: 3  nucleotidase  guanosine 3  phosphate | H2O + 3'-GMP -> Guanosine + Phosphate | cytosol | 3.1.3.6 | WP_072793094.1 | -
PRFGS_1: Phosphoribosylformylglycinamidine synthase | ATP + N2-Formyl-N1-(5-phospho-D-ribosyl)glycinamide + L-Glutamine + H2O -> ADP + 2-(Formamido)-N1-(5-phospho-D-ribosyl)acetamidine + L-Glutamate + 2 H+ + Phosphate | cytosol | 6.3.5.3 | WP_072789397.1 and WP_072789400.1 and WP_072791665.1 | -
URIC: Uricase | 2 H2O + O2 + Urate -> Allantoin + CO2 + Hydrogen peroxide | cytosol | 1.7.3.3 | WP_072793641.1 | -

Genes: WP_072793094.1, WP_072789397.1, WP_072789400.1, WP_072791665.1, WP_072793641.1